Methionine Metabolism in Bacillus wakoensis JCM 9140
Subsystem of EMBL GEMs Bacillus wakoensis JCM 9140, a genome-scale metabolic model of Bacillus wakoensis JCM 9140. It holds 17 reactions and 14 genes.
The model file names no subsystems; reactions are grouped by the subsystem or pathway that their identifiers have in BiGG, VMH, KEGG or MetaCyc, so a group may be only a fragment of its pathway.

1. S-adenosylhomocysteine nucleosidase, EC 3.2.2.9
   S-Adenosyl-L-homocysteine + H2O -> Adenine + S-Ribosyl-L-homocysteine  (cytosol)
   Genes: WP_034744773.1

2. Homoserine O-succinyltransferase, EC 2.3.1.46
   L-Homoserine + Succinyl-CoA -> CoA + O-Succinyl-L-homoserine  (cytosol)
   Genes: WP_034741452.1

3. O-succinylhomoserine lyase (L-cysteine), EC 2.5.1.48
   L-Cysteine + O-Succinyl-L-homoserine -> L-Cystathionine + H+ + Succinate  (cytosol)
   Genes: WP_034742830.1

4. Cystathionine g lyase, EC 4.4.1.1
   L-Cystathionine + H2O -> 2-Oxobutanoate + L-Cysteine + Ammonium  (cytosol)
   Genes: WP_034742830.1 or WP_034748265.1

5. Cystathionine b-lyase, EC 4.4.1.8
   L-Cystathionine + H2O -> L-Homocysteine + Ammonium + Pyruvate  (cytosol)
   Genes: WP_034748265.1 or WP_081727800.1

6. Cystathionine beta synthase, EC 4.2.1.22
   L-Homocysteine + L-Serine -> L-Cystathionine + H2O  (cytosol)

7. Methionine synthase, EC 2.1.1.13
   5-Methyltetrahydrofolate + L-Homocysteine -> H+ + L-Methionine + 5,6,7,8-Tetrahydrofolate  (cytosol)
   Genes: WP_034743027.1 or WP_034743622.1 or WP_034745837.1 or WP_034747054.1

8. Methionine adenosyltransferase, EC 2.5.1.6
   ATP + H2O + L-Methionine -> S-Adenosyl-L-methionine + Phosphate + Diphosphate  (cytosol)
   Genes: WP_034748856.1

9. Methionine g lyase, EC 4.4.1.11
   H2O + L-Methionine -> 2-Oxobutanoate + Ammonium + Methanethiol  (cytosol)
   Genes: WP_034741160.1 or WP_034748265.1

10. Methionine oxidation (spontaneous)
   Hydrogen peroxide + L-Methionine -> H2O + L-Methionine Sulfoxide  (cytosol)
   Genes: none (spontaneous)

11. L-methionine-S-oxide reductase, EC 1.8.4.14
   L-Methionine Sulfoxide + Reduced thioredoxin -> H2O + L-Methionine + Oxidized thioredoxin  (cytosol)
   Genes: WP_034743297.1 or WP_081727568.1

12. Methionine oxidation 2 (spontaneous)
   Hydrogen peroxide + L-Methionine -> H2O + L-methionine-R-sulfoxide  (cytosol)
   Genes: none (spontaneous)

13. L-methionine-R-sulfoxide reductase, EC 1.8.4.14
   L-methionine-R-sulfoxide + Reduced thioredoxin -> H2O + L-Methionine + Oxidized thioredoxin  (cytosol)
   Genes: WP_034743297.1

14. METS, EC 2.1.1.13
   5-Methyltetrahydrofolate + L-Homocysteine -> L-Methionine + 5,6,7,8-Tetrahydrofolate  (cytosol)
   Genes: WP_034743027.1 or WP_034743622.1

15. O succinylhomoserine lyase  H2S, EC 2.5.1.-, 2.5.1.48
   Hydrogen sulfide + O-Succinyl-L-homoserine -> L-Homocysteine + Succinate  (cytosol)
   Genes: WP_034743033.1

16. O-succinylhomoserine lyase (H2S), EC 2.5.1.48
   Hydrogen sulfide + O-Succinyl-L-homoserine -> H+ + L-Homocysteine + Succinate  (cytosol)
   Genes: WP_034742830.1

17. O succinylhomoserine lyase  elimination   reversible, EC 4.2.99.9
   H2O + O-Succinyl-L-homoserine -> 2-Oxobutanoate + H+ + Ammonium + Succinate  (cytosol)
   Genes: WP_034742830.1 or WP_034743033.1 or WP_034748265.1

Genes: WP_034744773.1, WP_034742830.1, WP_034748265.1, WP_081727800.1, WP_034741452.1, WP_034748856.1, WP_034741160.1, WP_034743027.1, WP_034743622.1, WP_034745837.1, WP_034747054.1, WP_034743297.1, WP_081727568.1, WP_034743033.1